A KEGG organism pathway
Organism: Ceratina calcarata (carpenter bee) (Eukaryotes > Animals > Insects > Hymenoptera)
Derived from the reference map by orthology, which does not show that the pathway is active here.

## Reaction sequence 1
1. [Protein]-L-serine => (Xyl)1 (Ser)1. UDP-D-xylose + [Protein]-L-serine <=> UDP + G00154 (R05925, EC 2.4.2.26). Catalysed by protein xylosyltransferase: oxt (108630428).
2. (Xyl)1 (Ser)1 => (Gal)1 (Xyl)1 (Ser)1. UDP-D-galactose + G00154 <=> UDP + G00155 (R05926, EC 2.4.1.133). Catalysed by xylosylprotein 4-beta-galactosyltransferase: beta4GalT7 (108632308).
3. (Gal)1 (Xyl)1 (Ser)1 => (Gal)2 (Xyl)1 (Ser)1. UDP-D-galactose + G00155 <=> UDP + G00156 (R05927, EC 2.4.1.134). Catalysed by galactosylxylosylprotein 3-beta-galactosyltransferase: beta3GalTII (108622599).
4. (Gal)2 (Xyl)1 (Ser)1 => (Gal)2 (GlcA)1 (Xyl)1 (Ser)1. UDP-D-glucuronate + G00156 <=> UDP + G00157 (R05928, EC 2.4.1.135). Catalysed by galactosylgalactosylxylosylprotein 3-beta-glucuronosyltransferase 3: GlcAT-I (108624399).

## Reaction sequence 2
1. (Gal)2 (GlcA)1 (Xyl)1 (Ser)1 => (Gal)2 (GlcA)1 (GlcNAc)1 (Xyl)1 (Ser)1. UDP-N-acetyl-D-glucosamine + G00157 <=> UDP + G00162 (R05930, EC 2.4.1.223). Catalysed by alpha-1,4-N-acetylglucosaminyltransferase EXTL3: botv (108622898).
2. (Gal)2 (GlcA)1 (GlcNAc)1 (Xyl)1 (Ser)1 => (Gal)2 (GlcA)2 (GlcNAc)1 (Xyl)1 (Ser)1. UDP-D-glucuronate + G00162 <=> UDP + G00163 (R05935, EC 2.4.1.225). Catalysed by glucuronyl/N-acetylglucosaminyl transferase EXT1: ttv (108627221); glucuronyl/N-acetylglucosaminyl transferase EXT2: sotv (108622677).
3. (Gal)2 (GlcA)2 (GlcNAc)1 (Xyl)1 (Ser)1 => (Gal)2 (GlcA)2 (GlcNAc)2 (Xyl)1 (Ser)1. UDP-N-acetyl-D-glucosamine + G00163 <=> UDP + G00164 (R05936, EC 2.4.1.224). Catalysed by alpha-1,4-N-acetylglucosaminyltransferase EXTL3: botv.

## Further reactions
  G00164 + UDP-D-glucuronate <=> G00165 + UDP (R10138, EC 2.4.1.225). Catalysed by glucuronyl/N-acetylglucosaminyl transferase EXT1: ttv; glucuronyl/N-acetylglucosaminyl transferase EXT2: sotv.
  G00165 + UDP-N-acetyl-D-glucosamine <=> G13062 + UDP (R10139, EC 2.4.1.224). Catalysed by glucuronyl/N-acetylglucosaminyl transferase EXT1: ttv; glucuronyl/N-acetylglucosaminyl transferase EXT2: sotv.

## Other genes on the map
  sfl (108622909): bifunctional heparan sulfate N-deacetylase/N-sulfotransferase [K02577; EC 3.5.1.-, 2.8.2.8]
  Hsepi (108625516): D-glucuronyl C5-epimerase [K01793; EC 5.1.3.17]
  108623916: heparin sulfate O-sulfotransferase-like [K02513; EC 2.8.2.-]
  Hs6st (108632642): heparan-sulfate 6-O-sulfotransferase 2 isoform X1 [K02514; EC 2.8.2.-]
  Hs3st-B (108624329): heparan sulfate glucosamine 3-O-sulfotransferase 6 [K07809; EC 2.8.2.30]
  Hs3st-A (108632071): heparan sulfate glucosamine 3-O-sulfotransferase 5 [K08104; EC 2.8.2.23]

Name of this pathway: Glycosaminoglycan biosynthesis - heparan sulfate / heparin - Ceratina calcarata (carpenter bee)
KEGG pathway ccal00534
Class: Metabolism > Glycan biosynthesis and metabolism

Heparan sulfate (HS) and heparin (Hep) are glycosaminoglycans with repeating disaccharide units that consist of alternating residues of alpha-D-glucosamine (GlcN) and uronic acid, the latter being either beta-D-glucuronic acid (GlcA) or alpha-L-iduronic acid (IdoA). In these sugar residues, sulfation modification may be performed at various positions. Structural studies show that Hep possesses a higher degree of sulfation than HS. The biosynthesis of HS/Hep occurs with the addition of the first GlcNAc residue by EXTL3 glycosyltransferase after completion of tetrasaccharide linkage region attached to serine residue of a core protein. The chain polymeraization is then catalyzed by EXT1 and EXT2 transferases. As the chain polymerizes, HS/Hep undergoes a series of modification reactions including N-deacetylation, N-sulfation, epimerization, and subsequently O-sulfation. As final products of biosynthesis, HS is present in the form of hepran sulfate proteoglycan (HSPG) whereas Hep exists as a sugar chain without a core protein. The proteoglycan families with HS, as well as CS (chondroitin sulfate), DS (dermatan sulfate), and KS (keratan sulfate), are composed of two main types depending on the subcellular locations: cell membrane and extracellular matrix. HS/Hep has been shown to bind to a variety of molecules, such as growth factors, chemokines, morphogens, and extracellular matrix components.

## Modules complete in this genome
  Glycosaminoglycan biosynthesis, linkage tetrasaccharide (M00057)
  Glycosaminoglycan biosynthesis, heparan sulfate backbone (M00059)
